Siroheme biosynthesis in Stenotrophobium rhamnosiphilum

Class: Porphyrin-containing compound metabolism. Proteins placed by automatic annotation (unreviewed entries).

Sub-pathway: precorrin-2 from uroporphyrinogen III
Step 1 of 1: uroporphyrinogen-III C-methyltransferase (EC 2.1.1.107); precorrin-2 dehydrogenase (EC 1.3.1.76); sirohydrochlorin ferrochelatase (EC 4.99.1.4). Genes: cobA (CJD38_10955, A0A2T5ME21)
  uroporphyrinogen III + 2 S-adenosyl-L-methionine = precorrin-2 + 2 S-adenosyl-L-homocysteine + H(+) [RHEA:32459]
  precorrin-2 + NAD(+) = sirohydrochlorin + NADH + 2 H(+) [RHEA:15613]
  siroheme + 2 H(+) = sirohydrochlorin + Fe(2+) [RHEA:24360]
